DTTP biosynthesis in Streptococcus downei MFe28

Class: Pyrimidine metabolism. Proteins placed by automatic annotation (unreviewed entries).

Member: thymidylate synthase (EC 2.1.1.45). Genes: thyA (NCTC11391_01343, A0A380JGV7)
  dUMP + (6R)-5,10-methylene-5,6,7,8-tetrahydrofolate = 7,8-dihydrofolate + dTMP [RHEA:12104]
